Ubiquinone biosynthesis in Cnemophilus loriae

Class: Cofactor biosynthesis. Proteins placed by automatic annotation (unreviewed entries).

Member: 4-hydroxybenzoate polyprenyltransferase (EC 2.5.1.39). Genes: Ubiad1 (CNELOR_R11326, A0A7K8AZR4)
  all-trans-decaprenyl diphosphate + 4-hydroxybenzoate = 4-hydroxy-3-(all-trans-decaprenyl)benzoate + diphosphate [RHEA:44564]
  menadiol + (2E,6E,10E)-geranylgeranyl diphosphate = menaquinol-4 + diphosphate [RHEA:74083]
Other members. Genes: Coq8a (CNELOR_R14359, A0A7K8AGU7), Coq9 (CNELOR_R08251, A0A7K8BA09)
